One subsystem of EMBL GEMs Mycobacterium thermoresistibile ATCC 19527, a genome-scale metabolic model of Mycobacterium thermoresistibile ATCC 19527: 13 reactions and 18 genes.
The model file names no subsystems; reactions are grouped by the subsystem or pathway that their identifiers have in BiGG, VMH, KEGG or MetaCyc, so a group may be only a fragment of its pathway.

reaction | equation | compartment | EC | gene rule | PMID
Oxoglutarate dehydrogenase (dihydrolipoamide S-succinyltransferase) | CoA + S Succinyldihydrolipoamide => Succinyl-CoA + Dihydrolipoamide | cytosol | 2.3.1.61 | WP_003924688.1 | -
Succinyl-CoA synthetase (ADP-forming) | ATP + CoA + Succinate <=> ADP + Phosphate + Succinyl-CoA | cytosol | 6.2.1.5 | WP_003925725.1 and WP_003925726.1 | -
Fumarate reductase | 2-Demethylmenaquinol 8 + Fumarate => 2-Demethylmenaquinone 8 + Succinate | cytosol | 1.3.99.1 | (WP_003924434.1 and WP_003928123.1 and WP_050812142.1 and WP_085975203.1) or (WP_003924435.1 and WP_003928123.1 and WP_050812142.1 and WP_085975203.1) or (WP_003928122.1 and WP_003928123.1 and WP_050812142.1 and WP_085975203.1) | -
Fumarase | Fumarate + H2O <=> L-Malate | cytosol | 4.2.1.2 | WP_003923986.1 | -
Malate dehydrogenase (ubiquinone 8 as acceptor) | L-Malate + Ubiquinone-8 => Oxaloacetate + Ubiquinol-8 | cytosol | - | WP_040547407.1 | -
Citrate synthase | Acetyl-CoA + H2O + Oxaloacetate => Citrate + CoA + H+ | cytosol | 2.3.3.3 | WP_003925810.1 or WP_040547030.1 | -
Aconitase | Citrate <=> Isocitrate | cytosol | 4.2.1.3 | WP_003923767.1 | -
Isocitrate dehydrogenase (NADP) | Isocitrate + NADP+ <=> 2-Oxoglutarate + CO2 + NADPH | cytosol | 1.1.1.42 | WP_003928111.1 | -
2 oxoglutarate decarboxylase | 2-Oxoglutarate + H+ => CO2 + Succinic semialdehyde | cytosol | 4.1.1.71 | WP_003924978.1 | -
Citrate lyase | Citrate => Acetate + Oxaloacetate | cytosol | 4.1.3.6 | WP_003927009.1 | -
Malate dehydrogenase (menaquinone 8 as acceptor) | L-Malate + Menaquinone 8 => Menaquinol 8 + Oxaloacetate | cytosol | - | WP_040547407.1 | -
Fumarate reductase | Fumarate + Menaquinol 8 => Menaquinone 8 + Succinate | cytosol | - | (WP_003924434.1 and WP_003928123.1 and WP_050812142.1 and WP_085975203.1) or (WP_003924435.1 and WP_003928123.1 and WP_050812142.1 and WP_085975203.1) or (WP_003928122.1 and WP_003928123.1 and WP_050812142.1 and WP_085975203.1) | -
Succinate dehydrogenase | FADH2 + Fumarate => FAD + Succinate | cytosol | 1.3.5.1 | WP_003928104.1 or (WP_003924434.1 and WP_003928123.1 and WP_050812142.1 and WP_085975203.1) or (WP_003924435.1 and WP_003928123.1 and WP_050812142.1 and WP_085975203.1) or (WP_003928122.1 and WP_003928123.1 and WP_050812142.1 and WP_085975203.1) | -

Subsystem: Citric Acid Cycle